Organism: Psychrobacter piscatorii. Proteins placed by automatic annotation (unreviewed entries).

Sub-pathway: AMP from IMP
Step 1 of 2: adenylosuccinate synthase (EC 6.3.4.4). Genes: purA (AS194_06850, A0A0T6DSB1)
  IMP + L-aspartate + GTP = N(6)-(1,2-dicarboxyethyl)-AMP + GDP + phosphate + 2 H(+) [RHEA:15753]
Step 2 of 2: adenylosuccinate lyase (EC 4.3.2.2). Genes: AS194_10580 (A0A0T6DQU0)
  (2S)-2-[5-amino-1-(5-phospho-beta-D-ribosyl)imidazole-4-carboxamido]succinate = 5-amino-1-(5-phospho-beta-D-ribosyl)imidazole-4-carboxamide + fumarate [RHEA:23920]
  N(6)-(1,2-dicarboxyethyl)-AMP = fumarate + AMP [RHEA:16853]

Pathway: AMP biosynthesis via de novo pathway (purine metabolism) in Psychrobacter piscatorii.
